EMBL GEMs Streptomyces varsoviensis NRRL ISP 5346: Pyruvate metabolism
Organism: Streptomyces varsoviensis NRRL ISP 5346
14 reactions and 18 genes.
The model file names no subsystems; reactions are grouped by the subsystem or pathway that their identifiers have in BiGG, VMH, KEGG or MetaCyc, so a group may be only a fragment of its pathway.

- Acetate + ATP <-> Acetyl phosphate + ADP in the cytosol. Acetate kinase (EC 2.7.2.15), encoded by WP_030889854.1.
- Acetyl-CoA + Phosphate <-> Acetyl phosphate + CoA in the cytosol. Phosphotransacetylase (EC 2.3.1.8), encoded by WP_030889857.1.
- Acetate + ATP + CoA -> Acetyl-CoA + AMP + Diphosphate in the cytosol. Acetyl-CoA synthetase (EC 6.2.1.1), encoded by WP_030879435.1 or WP_030880819.1 or WP_048832913.1.
- Acetaldehyde + CoA + NAD+ <-> Acetyl-CoA + H+ + NADH in the cytosol. Acetaldehyde dehydrogenase (acetylating) (EC 1.2.1.10), encoded by WP_030882652.1.
- Acetol + H+ + NADPH -> (S)-Propane-1,2-diol + NADP+ in the cytosol. Aldose reductase (acetol), no gene assigned.
- Reduced glutathione + D-Lactaldehyde + NAD+ <-> H+ + (R)-S-Lactoylglutathione + NADH in the cytosol. D-Lactaldehyde NAD+ oxidoreductase (glutathione-formylating), encoded by WP_030887575.1.
- D-Lactate + NAD+ <-> H+ + NADH + Pyruvate in the cytosol. D-lactate dehydrogenase (EC 1.1.1.28), encoded by WP_030878860.1 or WP_030881748.1.
- CoA + Pyruvate -> Acetyl-CoA + Formate in the cytosol. Pyruvate formate lyase (EC 2.3.1.54), encoded by WP_030874574.1 or (WP_030874573.1 and WP_030874574.1).
- CoA + H+ + Pyruvate + Flavodoxin (oxidized) - obsolete -> Acetyl-CoA + CO2 + Flavodoxin (reduced) - obsolete in the cytosol. Pyruvate flavodoxin oxidoreductase (EC 1.2.7.-, 1.2.7.1), encoded by WP_030879214.1 and WP_078645637.1.
- H+ + Pyruvate -> Acetaldehyde + CO2 in the cytosol. Pyruvate decarboxylase (EC 4.1.1.1), encoded by WP_030880203.1.
- Acetaldehyde + H+ + NADH -> Ethanol + NAD+ in the cytosol. Alcohol dehydrogenase  reverse rxn  acetaldehyde   ethanol (EC 1.1.1.71), encoded by WP_048831414.1.
- Ethanol + NAD+ <-> Acetaldehyde + H+ + NADH in the cytosol. Alcohol dehydrogenase (ethanol) (EC 1.1.1.71), encoded by WP_030881805.1 or WP_030887575.1 or WP_048831414.1.
- L-Lactate + 2 Ferricytochrome c -> Pyruvate + 2 Ferrocytochrome c C42H53FeN8O6S2 in the cytosol. L LACD, encoded by WP_048832734.1.
- H+ + Oxaloacetate -> CO2 + Pyruvate in the cytosol. Oxaloacetate decarboxylase (EC 4.1.1.3), encoded by WP_048831575.1.